Lysosome - Nilaparvata lugens (brown planthopper)
KEGG pathway nlu04142
Organism: Nilaparvata lugens (brown planthopper) (Eukaryotes > Animals > Insects > other Insecta)
Projected from a reference pathway through KEGG orthologs, so not all of it need apply to this organism.
Class: Cellular Processes > Transport and catabolism

Lysosomes are membrane-delimited organelles in animal cells serving as the cell's main digestive compartment to which all sorts of macromolecules are delivered for degradation. They contain more than 40 hydrolases in an acidic environment (pH of about 5). After synthesis in the ER, lysosomal enzymes are decorated with mannose-6-phosphate residues, which are recognized by mannose-6-phosphate receptors in the trans-Golgi network. They are packaged into clathrin-coated vesicles and are transported to late endosomes. Substances for digestion are acquired by the lysosomes via a series of processes including endocytosis, phagocytosis, and autophagy.

Genes:
* 111044206: V-type proton ATPase 116 kDa subunit a1 [K02154]
* Vha100-1 (111055204): V-type proton ATPase 116 kDa subunit a1 isoform X3 [K02154]
* Vha100-2 (111058708): V-type proton ATPase 116 kDa subunit a1 isoform X1 [K02154]
* VhaAC39-1 (111044953): V-type proton ATPase subunit d [K02146]
* 120355533: LOW QUALITY PROTEIN: V-type proton ATPase subunit d-like [K02146]
* 111059338: V-type proton ATPase subunit d [K02146]
* VhaSFD (111043438): LOW QUALITY PROTEIN: V-type proton ATPase subunit H [K02144]
* VhaAC45 (111062793): V-type proton ATPase subunit S1 [K03662]
* Vha16-1 (111056018): V-type proton ATPase 16 kDa proteolipid subunit [K02155]
* 111061808: V-type proton ATPase subunit c'' [K03661]
* VhaPPA1-1 (111064299): V-type proton ATPase 21 kDa proteolipid subunit [K03661]
* Rbcn-3A (111063758): dmX-like protein 2 [K24155]
* Rbcn-3B (111049247): WD repeat-containing protein 7 isoform X1 [K24738]
* mtd (111053310): oxidation resistance protein 1 isoform X1 [K25442]
* 111054587: cathepsin B [K01363; EC 3.4.22.1]
* CtsB (111045008): cathepsin B [K01363; EC 3.4.22.1]
* 111045013: cathepsin B [K01363; EC 3.4.22.1]
* 111045014: cathepsin B-like cysteine proteinase 4 [K01363; EC 3.4.22.1]
* 111056618: cathepsin B [K01363; EC 3.4.22.1]
* 111048658: cathepsin B-like cysteine proteinase 4 [K01363; EC 3.4.22.1]
* 111061281: aspartic protease 4 [K01379; EC 3.4.23.5]
* 111064039: cathepsin D [K01379; EC 3.4.23.5]
* 111053072: lysosomal aspartic protease [K01379; EC 3.4.23.5]
* 120352553: lysosomal aspartic protease-like [K01379; EC 3.4.23.5]
* 120352554: lysosomal aspartic protease-like [K01379; EC 3.4.23.5]
* 111053560: cathepsin L isoform X1 [K01373; EC 3.4.22.41]
* 111049917: cathepsin O [K01374; EC 3.4.22.42]
* 111045655: LOW QUALITY PROTEIN: legumain [K01369; EC 3.4.22.34]
* 111046521: legumain [K01369; EC 3.4.22.34]
* 111045511: beta-galactosidase [K12309; EC 3.2.1.23]
* 111055492: lysosomal alpha-glucosidase [K12316; EC 3.2.1.20]
* 111064260: lysosomal acid glucosylceramidase [K01201; EC 3.2.1.45]
* 111054539: lysosomal acid glucosylceramidase [K01201; EC 3.2.1.45]
* 120355565: lysosomal acid glucosylceramidase-like [K01201; EC 3.2.1.45]
* 111057820: putative glucosylceramidase 4 [K01201; EC 3.2.1.45]
* 111059462: putative glucosylceramidase 4 [K01201; EC 3.2.1.45]
* 111049694: alpha-L-iduronidase [K01217; EC 3.2.1.76]
* 111052906: alpha-N-acetylgalactosaminidase isoform X1 [K01204; EC 3.2.1.49]
* 111059935: alpha-N-acetylgalactosaminidase [K01204; EC 3.2.1.49]
* Naglu (111059344): alpha-N-acetylglucosaminidase isoform X1 [K01205; EC 3.2.1.50]
* 111049067: LOW QUALITY PROTEIN: beta-glucuronidase [K01195; EC 3.2.1.31]
* 111049544: beta-glucuronidase [K01195; EC 3.2.1.31]
* 111053201: alpha-L-fucosidase-like isoform X1 [K01206; EC 3.2.1.51]
* Fuca (111057905): alpha-L-fucosidase [K01206; EC 3.2.1.51]
* 111043556: chitooligosaccharidolytic beta-N-acetylglucosaminidase [K12373; EC 3.2.1.52]
* Hexo1 (111043558): chitooligosaccharidolytic beta-N-acetylglucosaminidase [K12373; EC 3.2.1.52]
* 111044643: chitooligosaccharidolytic beta-N-acetylglucosaminidase [K12373; EC 3.2.1.52]
* 111057146: beta-hexosaminidase subunit beta [K12373; EC 3.2.1.52]
* 111044547: beta-mannosidase [K01192; EC 3.2.1.25]
* LManII (111056845): lysosomal alpha-mannosidase isoform X1 [K12311; EC 3.2.1.24]
* 111057193: lysosomal alpha-mannosidase [K12311; EC 3.2.1.24]
* 111049497: lysosomal alpha-mannosidase isoform X1 [K12311; EC 3.2.1.24]
* 111055521: hyaluronidase [K01197; EC 3.2.1.35]
* 111048499: hyaluronidase B isoform X2 [K01197; EC 3.2.1.35]
* 111050017: arylsulfatase B [K01135; EC 3.1.6.12]
* 111044180: arylsulfatase B [K01135; EC 3.1.6.12]
* 111056249: arylsulfatase G [K01135; EC 3.1.6.12]
* 111058429: arylsulfatase B-like isoform X1 [K01135; EC 3.1.6.12]
* 111058431: arylsulfatase B [K01135; EC 3.1.6.12]
* 111049407: N-acetylglucosamine-6-sulfatase isoform X1 [K01137; EC 3.1.6.14]
* 111061142: golgin subfamily A member 6-like protein 2 [K01136; EC 3.1.6.13]
* 120355108: LOW QUALITY PROTEIN: iduronate 2-sulfatase-like [K01136; EC 3.1.6.13]
* 120355801: uncharacterized protein LOC120355801 [K01136; EC 3.1.6.13]
* 120356024: uncharacterized protein LOC120356024 [K01136; EC 3.1.6.13]
* 111046525: iduronate 2-sulfatase [K01136; EC 3.1.6.13]
* Sgsh (111058669): N-sulphoglucosamine sulphohydrolase [K01565; EC 3.10.1.1]
* 111051529: lipase 3 [K01052; EC 3.1.1.13]
* 111052171: lipase 1 [K01052; EC 3.1.1.13]
* 111055363: lipase 1-like isoform X1 [K01052; EC 3.1.1.13]
* 111045974: lipase 3 [K01052; EC 3.1.1.13]
* 111053757: LOW QUALITY PROTEIN: phospholipase A2 group XV [K06129; EC 3.1.1.5]
* 111056838: phospholipase A2 group XV [K06129; EC 3.1.1.5]
* 111059045: phospholipase A2 group XV-like [K06129; EC 3.1.1.5]
* DNaseII (111048316): plancitoxin-1 [K01158; EC 3.1.22.1]
* 111061075: prostatic acid phosphatase-like [K14410; EC 3.1.3.2]
* 111051094: prostatic acid phosphatase isoform X1 [K14410; EC 3.1.3.2]
* 111052635: LOW QUALITY PROTEIN: prostatic acid phosphatase [K14410; EC 3.1.3.2]
* 111055746: lysosomal acid phosphatase [K14410; EC 3.1.3.2]
* 111051941: sphingomyelin phosphodiesterase isoform X1 [K12350; EC 3.1.4.12]
* 111053739: N(4)-(Beta-N-acetylglucosaminyl)-L-asparaginase [K01444; EC 3.5.1.26]
* 111056738: N(4)-(Beta-N-acetylglucosaminyl)-L-asparaginase- like [K01444; EC 3.5.1.26]
* 111050092: uncharacterized protein LOC111050092 [K12382]
* 111050095: uncharacterized protein LOC111050095 [K12382]
* Ppt1 (111044640): palmitoyl-protein thioesterase 1 [K01074; EC 3.1.2.22]
* 111049537: lysosomal thioesterase PPT2 homolog [K01074; EC 3.1.2.22]
* 111043218: CD63 antigen [K06497]
* 120354159: CD63 antigen-like [K06497]
* 111044914: CD63 antigen [K06497]
* 111046323: CD63 antigen-like [K06497]
* 111046911: CD63 antigen [K06497]
* 111047253: CD63 antigen [K06497]
* 111043389: sensory neuron membrane protein 2-like [K12384]
* 120351876: sensory neuron membrane protein 2-like [K12384]
* 120353633: sensory neuron membrane protein 1-like [K12384]
* 111052476: NPC intracellular cholesterol transporter 1 homolog 1b [K12385]
* Npc1a (111053639): NPC intracellular cholesterol transporter 1 isoform X1 [K12385]
* 111054611: uncharacterized protein LOC111054611 [K13443]
* 120353604: MD-2-related lipid-recognition protein-like [K13443]
* 111045023: NPC intracellular cholesterol transporter 2 [K13443]
* 120356394: cystinosin homolog [K12386]
* Ctns (111057847): cystinosin homolog isoform X1 [K12386]
* 111050581: LOW QUALITY PROTEIN: putative inorganic phosphate cotransporter [K12301]
* 111052012: sialin [K12301]
* 111045448: putative inorganic phosphate cotransporter isoform X1 [K12301]
* 111045687: putative inorganic phosphate cotransporter isoform X1 [K12301]
* Mvl (111046774): protein Malvolio isoform X1 [K21398]
* 111046775: protein Malvolio isoform X1 [K21398]
* 111056301: lysosomal-associated transmembrane protein 4B isoform X1 [K12387]
* 111047387: sialomucin core protein 24 [K06546]
* Cln3 (111046309): battenin isoform X1 [K12389]
* Cln7 (111064284): major facilitator superfamily domain-containing protein 8 [K12307]
* 111061962: LOW QUALITY PROTEIN: heparan-alpha-glucosaminide N-acetyltransferase [K10532; EC 2.3.1.78]
* Hgsnat (111063781): heparan-alpha-glucosaminide N-acetyltransferase isoform X1 [K10532; EC 2.3.1.78]
* 120351296: LOW QUALITY PROTEIN: formylglycine-generating enzyme-like [K13444; EC 1.8.3.7]
* 111055325: LOW QUALITY PROTEIN: formylglycine-generating enzyme [K13444; EC 1.8.3.7]
* Gnptab (111058841): LOW QUALITY PROTEIN: N-acetylglucosamine-1-phosphotransferase subunits alpha/beta [K08239; EC 2.7.8.17]
* 111049837: clathrin heavy chain [K04646]
* Chc (111045230): clathrin heavy chain [K04646]
* AP-1gamma (111047261): AP-1 complex subunit gamma-1 isoform X6 [K12391]
* AP-1-2beta (111061396): AP-1 complex subunit beta-1 [K12392]
* 120351793: AP-1 complex subunit mu-1-like [K12393]
* 111046397: AP-1 complex subunit mu-1 [K12393]
* AP-1sigma (111054386): AP-1 complex subunit sigma-2 isoform X1 [K12394]
* garnet (111053695): AP-3 complex subunit delta-1 isoform X1 [K12396]
* rb (111044626): AP-3 complex subunit beta-2-like [K12397]
* carmine (111054697): LOW QUALITY PROTEIN: AP-3 complex subunit mu-1 [K12398]
* 111043206: AP-3 complex subunit sigma-2 [K12399]
* 120353329: AP-3 complex subunit sigma-2-like [K12399]
* Gga (111051287): ADP-ribosylation factor-binding protein GGA2 [K12404]
* 111049642: lipopolysaccharide-induced tumor necrosis factor-alpha factor homolog [K19363]
* 111061482: lipopolysaccharide-induced tumor necrosis factor-alpha factor [K19363]
* 111054902: lipopolysaccharide-induced tumor necrosis factor-alpha factor homolog isoform X2 [K19363]
